Organism: Denitrobacterium detoxificans. Proteins placed by automatic annotation (unreviewed entries).

Sub-pathway: N(2)-acetyl-L-ornithine from L-glutamate
Step 1 of 4: amino-acid N-acetyltransferase (EC 2.3.1.1); glutamate N-acetyltransferase (EC 2.3.1.35). Genes: argJ (SAMN02910314_01497, A0A172RWW3)
  L-glutamate + acetyl-CoA = N-acetyl-L-glutamate + CoA + H(+) [RHEA:24292]
  N(2)-acetyl-L-ornithine + L-glutamate = N-acetyl-L-glutamate + L-ornithine [RHEA:15349]
Step 2 of 4: acetylglutamate kinase (EC 2.7.2.8). Genes: argB (SAMN02910314_01496, A0A172RWT1)
  N-acetyl-L-glutamate + ATP = N-acetyl-L-glutamyl 5-phosphate + ADP [RHEA:14629]
Step 3 of 4: N-acetyl-gamma-glutamyl-phosphate reductase (EC 1.2.1.38). Genes: argC (SAMN02910314_01498, A0A172RWK3)
  N-acetyl-L-glutamate 5-semialdehyde + phosphate + NADP(+) = N-acetyl-L-glutamyl 5-phosphate + NADPH + H(+) [RHEA:21588]

Sub-pathway: carbamoyl phosphate from bicarbonate
Step 1 of 1: carbamoyl-phosphate synthase (glutamine-hydrolyzing) (EC 6.3.5.5). Genes: carA (SAMN02910314_01172, A0A172RYG7)
  hydrogencarbonate + L-glutamine + 2 ATP + H2O = carbamoyl phosphate + L-glutamate + 2 ADP + phosphate + 2 H(+) [RHEA:18633]
  L-glutamine + H2O = L-glutamate + NH4(+) [RHEA:15889]
Step 1 of 1: carbamoyl-phosphate synthase (glutamine-hydrolyzing) (EC 6.3.5.5); carbamoyl-phosphate synthase (ammonia) (EC 6.3.4.16). Genes: carB (SAMN02910314_01173, A0A172RYE4)
  hydrogencarbonate + L-glutamine + 2 ATP + H2O = carbamoyl phosphate + L-glutamate + 2 ADP + phosphate + 2 H(+) [RHEA:18633]
  hydrogencarbonate + NH4(+) + 2 ATP = carbamoyl phosphate + 2 ADP + phosphate + 2 H(+) [RHEA:18029]

Sub-pathway: L-arginine from L-ornithine and carbamoyl phosphate
Step 2 of 3: argininosuccinate synthase (EC 6.3.4.5). Genes: argG (SAMN02910314_01493, A0A172RWL9)
  L-citrulline + L-aspartate + ATP = 2-(N(omega)-L-arginino)succinate + AMP + diphosphate + H(+) [RHEA:10932]
Step 3 of 3: argininosuccinate lyase (EC 4.3.2.1). Genes: argH (SAMN02910314_01492, A0A172RWK4)
  2-(N(omega)-L-arginino)succinate = fumarate + L-arginine [RHEA:24020]

Not placed at a step:
Other members. Genes: argR (SAMN02910314_01494, A0A172RWK6)

Pathway: L-arginine biosynthesis (amino-acid biosynthesis) in Denitrobacterium detoxificans.
